1-deoxy-D-xylulose 5-phosphate biosynthesis in Alicyclobacillus sacchari

Class: Metabolic intermediate biosynthesis. Proteins placed by automatic annotation (unreviewed entries).

Sub-pathway: 1-deoxy-D-xylulose 5-phosphate from D-glyceraldehyde 3-phosphate and pyruvate
Step 1 of 1: 1-deoxy-D-xylulose-5-phosphate synthase (EC 2.2.1.7). Genes: dxs (C7445_101385, A0A4R8LUE2)
  D-glyceraldehyde 3-phosphate + pyruvate + H(+) = 1-deoxy-D-xylulose 5-phosphate + CO2 [RHEA:12605]
